Riboflavin metabolism in unclassified Clostridiales 2 (metagenomic species pangenome msp_1185)
Subsystem of Gut microbiome atlas model msp_1185, a genome-scale metabolic model of unclassified Clostridiales 2 (metagenomic species pangenome msp_1185). It holds 3 reactions.
The model file names no subsystems; reactions are grouped by the subsystem or pathway that their identifiers have in BiGG, VMH, KEGG or MetaCyc, so a group may be only a fragment of its pathway.

reaction | equation | compartment | EC | gene rule | PMID
ATP:riboflavin 5'-phosphotransferase | ATP + Riboflavin => ADP + FMN | cytosol | 2.7.1.26 | - | -
ATP:FMN adenylyltransferase | ATP + FMN => PPi + FAD | cytosol | 2.7.7.2 | - | -
pyrimidine phosphatase | H2O + 5-Amino-6--5-phosphoribitylaminouracil => Phosphate + H+ + 4--1-D-Ribitylamino-5-aminouracil | cytosol | 3.1.3.- | - | -